Flagellar assembly - Pseudonocardia broussonetiae
KEGG pathway pbro02040
Organism: Pseudonocardia broussonetiae (Prokaryotes > Bacteria > Actinomycetota > Pseudonocardia)
The steps and any description are KEGG's general ones. This genome's genes are matched to them by orthology.
Class: Cellular Processes > Cell motility

Genes:
  HOP40_28755: RNA polymerase sigma factor [K03086]
  HOP40_34105: FliA/WhiG family RNA polymerase sigma factor [K02405]
